A KEGG organism pathway
Organism: Candidatus Wolfebacteria bacterium GW2011_GWB1_47_1 (Prokaryotes > Bacteria > Bacteria incertae sedis > Bacteria candidate phyla)
The steps and any description are KEGG's general ones. This genome's genes are matched to them by orthology.
Only part of this genome's gene assignments is listed here.

Reactions:
* Pyruvate => (S)-2-Acetolactate. (S)-2-Acetolactate + CO2 <=> 2 Pyruvate (R00226, EC 2.2.1.6). Catalysed by acetolactate synthase I/II/III large subunit: UX70_C0001G0101.
* 2-Oxobutanoate => (S)-2-Aceto-2-hydroxybutanoate. Pyruvate + 2-Oxobutanoate <=> (S)-2-Aceto-2-hydroxybutanoate + CO2 (R08648, EC 2.2.1.6). Catalysed by acetolactate synthase I/II/III large subunit: UX70_C0001G0101.

The pathway described above: Valine, leucine and isoleucine biosynthesis - Candidatus Wolfebacteria bacterium GW2011_GWB1_47_1
KEGG pathway pwo00290
Class: Metabolism > Amino acid metabolism
